# Base excision repair - Pyricularia grisea
KEGG pathway pgri03410
Organism: Pyricularia grisea (Eukaryotes > Fungi > Ascomycetes > Sordariomycetes)
Derived from the reference map by orthology, which does not show that the pathway is active here.
Class: Genetic Information Processing > Replication and repair

Base excision repair (BER) is the predominant DNA damage repair pathway for the processing of small base lesions, derived from oxidation and alkylation damages. BER is normally defined as DNA repair initiated by lesion-specific DNA glycosylases and completed by either of the two sub-pathways: short-patch BER where only one nucleotide is replaced and long-patch BER where 2-13 nucleotides are replaced. Each sub-pathway of BER relies on the formation of protein complexes that assemble at the site of the DNA lesion and facilitate repair in a coordinated fashion. This process of complex formation appears to provide an increase in specificity and efficiency to the BER pathway, thereby facilitating the maintenance of genome integrity by preventing the accumulation of highly toxic repair intermediates.

[Genes]
* PgNI_08997: uncharacterized protein [K03660; EC 3.2.2.-, 4.2.99.18]
* PgNI_01870: uncharacterized protein [K10773; EC 3.2.2.-, 4.2.99.18]
* PgNI_00367: uncharacterized protein [K03648; EC 3.2.2.27]
* PgNI_08635: uncharacterized protein [K20813; EC 3.2.2.29]
* PgNI_03095: uncharacterized protein [K10771; EC 3.1.11.2]
* PgNI_11937: uncharacterized protein [K08073; EC 3.1.3.32, 2.7.1.78]
* PgNI_01686: uncharacterized protein [K10862; EC 3.1.4.-]
* PgNI_02811: uncharacterized protein [K10798, K28005; EC 2.4.2.-, 2.4.2.30]
* PgNI_03304: uncharacterized protein [K10863; EC 3.6.1.70, 3.6.1.71, 3.6.1.72]
* PgNI_04488: uncharacterized protein [K02332; EC 2.7.7.7]
* PgNI_03510: uncharacterized protein [K02327; EC 2.7.7.7]
* PgNI_05609: hypothetical protein [K02328]
* PgNI_06776: uncharacterized protein [K03504]
* PgNI_05799: hypothetical protein [K03505]
* PgNI_07095: uncharacterized protein [K02324; EC 2.7.7.7]
* PgNI_07645: uncharacterized protein [K02325; EC 2.7.7.7]
* PgNI_08825: uncharacterized protein [K04802]
* PgNI_09754: uncharacterized protein [K10754]
* PgNI_04927: uncharacterized protein [K10755]
* PgNI_01961: uncharacterized protein [K10755]
* PgNI_06499: hypothetical protein [K10756]
* PgNI_09752: uncharacterized protein [K10756]
* PgNI_00615: uncharacterized protein [K04799; EC 3.1.-.-]
* PgNI_09866: uncharacterized protein [K10747; EC 6.5.1.1, 6.5.1.6, 6.5.1.7]
* PgNI_01671: uncharacterized protein [K01247; EC 3.2.2.21]
